Pathway: Fructose and mannose metabolism - Marinitoga sp. 1137
KEGG pathway marn00051
Organism: Marinitoga sp. 1137 (Prokaryotes > Bacteria > Thermotogota > Marinitoga)
The steps and any description are KEGG's general ones. This genome's genes are matched to them by orthology.
Only part of this genome's gene assignments is listed here.
Class: Metabolism > Carbohydrate metabolism

## Reactions
- D-Mannose 1-phosphate => GDP-mannose. GTP + D-Mannose 1-phosphate <=> Diphosphate + GDP-mannose (R00885, EC 2.7.7.13). Catalysed by mannose-1-phosphate guanylyltransferase: LN42_05760.
- D-Fructose 6-phosphate => D-Fructose 1,6-bisphosphate. ATP + D-Fructose 6-phosphate <=> ADP + D-Fructose 1,6-bisphosphate (R00756, EC 2.7.1.11). Catalysed by 6-phosphofructokinase 1: LN42_00960; 6-phosphofructokinase 2: LN42_02170; ATP-dependent phosphofructokinase / diphosphate-dependent phosphofructokinase: LN42_03680, LN42_08435, LN42_09460.
- D-Fructose 1,6-bisphosphate => D-Fructose 6-phosphate. D-Fructose 1,6-bisphosphate + H2O <=> D-Fructose 6-phosphate + Orthophosphate (R00762, EC 3.1.3.11). Catalysed by fructose-1,6-bisphosphatase II: LN42_06630.
- D-Fructose 6-phosphate <=> D-Fructose 1,6-bisphosphate. Diphosphate + D-Fructose 6-phosphate <=> Orthophosphate + D-Fructose 1,6-bisphosphate (R00764, EC 2.7.1.90). Catalysed by ATP-dependent phosphofructokinase / diphosphate-dependent phosphofructokinase: LN42_03680, LN42_08435, LN42_09460.
- D-Fructose 1,6-bisphosphate <=> D-Glyceraldehyde 3-phosphate. D-Fructose 1,6-bisphosphate <=> Glycerone phosphate + D-Glyceraldehyde 3-phosphate (R01068, EC 4.1.2.13). Catalysed by fructose-bisphosphate aldolase, class II: kbaY (LN42_07630).
- D-Glyceraldehyde 3-phosphate <=> Glycerone phosphate (R01015, EC 5.3.1.1). Catalysed by triosephosphate isomerase (TIM): LN42_00805.
- D-Fructose 1-phosphate <=> Glycerone phosphate + D-Glyceraldehyde (R02568, EC 4.1.2.13). Catalysed by fructose-bisphosphate aldolase, class II: kbaY.
- D-Fructose 1-phosphate => D-Fructose 1,6-bisphosphate. ATP + D-Fructose 1-phosphate <=> ADP + D-Fructose 1,6-bisphosphate (R13203, EC 2.7.1.56). Catalysed by 1-phosphofructokinase: LN42_01625.
- D-Allose 6-phosphate <=> D-Allulose 6-phosphate (R09030, EC 5.3.1.6). Catalysed by ribose 5-phosphate isomerase B: LN42_10310.
